MapMan bin: Vesicle trafficking > endocytic trafficking
Species: Petunia axillaris
Database: MapMan bin assignment (PLAZA 5.0)
Identifier: 22.4
Parent bin: Vesicle trafficking
Child terms with annotated genes: Vesicle trafficking > endocytic trafficking > ESCRT-mediated sorting (50); Vesicle trafficking > endocytic trafficking > Retromer-mediated protein recycling (11); Vesicle trafficking > endocytic trafficking > ubiquitylated cargo adaptation (12); Vesicle trafficking > endocytic trafficking > endocytic recycling (5); Vesicle trafficking > endocytic trafficking > clathrin-independent machinery (5)

Vesicle trafficking > endocytic trafficking > ESCRT-mediated sorting (50):
Peaxi162Scf00015g00049, Peaxi162Scf00016g00134, Peaxi162Scf00034g00824, Peaxi162Scf00038g00126, Peaxi162Scf00052g00336, Peaxi162Scf00068g01814, Peaxi162Scf00079g00103, Peaxi162Scf00086g02522, Peaxi162Scf00091g00116, Peaxi162Scf00110g00816, Peaxi162Scf00114g00811, Peaxi162Scf00120g01529, Peaxi162Scf00132g00525, Peaxi162Scf00146g00018, Peaxi162Scf00146g00068, Peaxi162Scf00169g00092, Peaxi162Scf00173g00822, Peaxi162Scf00207g00949, Peaxi162Scf00207g01136, Peaxi162Scf00235g00721, Peaxi162Scf00240g00129, Peaxi162Scf00247g00516, Peaxi162Scf00262g00025, Peaxi162Scf00267g01222, Peaxi162Scf00300g00516,
Peaxi162Scf00328g00527, Peaxi162Scf00354g00067, Peaxi162Scf00382g00008, Peaxi162Scf00382g00132, Peaxi162Scf00387g00210, Peaxi162Scf00439g00048, Peaxi162Scf00498g00027, Peaxi162Scf00498g00721, Peaxi162Scf00519g00041, Peaxi162Scf00560g00113, Peaxi162Scf00640g00024, Peaxi162Scf00643g00047, Peaxi162Scf00647g00319, Peaxi162Scf00814g00235, Peaxi162Scf00840g00114, Peaxi162Scf00860g00435, Peaxi162Scf00892g00008, Peaxi162Scf00951g00018, Peaxi162Scf00970g00006, Peaxi162Scf00987g00413, Peaxi162Scf00992g00313, Peaxi162Scf00998g00029, Peaxi162Scf01205g00036, Peaxi162Scf01261g00125, Peaxi162Scf02133g00014

Vesicle trafficking > endocytic trafficking > Retromer-mediated protein recycling (11):
Peaxi162Scf00009g00217 Peaxi162Scf00064g00736 Peaxi162Scf00069g00611 Peaxi162Scf00055g00149 Peaxi162Scf00077g00109 Peaxi162Scf00314g00331 Peaxi162Scf00019g00316 Peaxi162Scf00003g00416 Peaxi162Scf00635g00716 Peaxi162Scf00284g00314 Peaxi162Scf00003g00413

Vesicle trafficking > endocytic trafficking > ubiquitylated cargo adaptation (12):
Peaxi162Scf00065g00324, Peaxi162Scf00066g00107, Peaxi162Scf00090g02115, Peaxi162Scf00119g01313, Peaxi162Scf00205g00924, Peaxi162Scf00276g00311, Peaxi162Scf00516g00648, Peaxi162Scf00683g00022, Peaxi162Scf00744g00017, Peaxi162Scf01184g00148, Peaxi162Scf01280g00018, Peaxi162Scf01578g00018

Vesicle trafficking > endocytic trafficking > endocytic recycling (5):
Peaxi162Scf00235g00626 Peaxi162Scf00339g01013 Peaxi162Scf00558g00013 Peaxi162Scf00558g00113 Peaxi162Scf00633g00025

Vesicle trafficking > endocytic trafficking > clathrin-independent machinery (5):
Peaxi162Scf00430g00218, Peaxi162Scf00853g00311, Peaxi162Scf00019g02515, Peaxi162Scf00242g00223, Peaxi162Scf00430g00113
